Organism: Oryza brachyantha
Source: MapMan bin assignment (PLAZA 5.0)

Genes assigned to this bin (1):
- LOC102706741 (pescadillo homolog)

MapMan bin: Protein biosynthesis > ribosome biogenesis > large ribosomal subunit (LSU) > LSU processome > pre-60S ribosomal subunit nuclear assembly > PES-BOP1-WDR12 (PeBoW) complex > component PES
Identifier: 17.1.2.2.1.10.1
Parent bin: Protein biosynthesis > ribosome biogenesis > large ribosomal subunit (LSU) > LSU processome > pre-60S ribosomal subunit nuclear assembly > PES-BOP1-WDR12 (PeBoW) complex
